Pathway: Flagellar assembly - Delftia lacustris
KEGG pathway dla02040
Organism: Delftia lacustris (Prokaryotes > Bacteria > Betaproteobacteria > Delftia)
Derived from the reference map by orthology, which does not show that the pathway is active here.
Class: Cellular Processes > Cell motility

[Genes]
* fliE (I6G47_25465): flagellar hook-basal body complex protein FliE [K02408]
* fliF (I6G47_25470): flagellar M-ring protein FliF [K02409]
* fliG (I6G47_25475): flagellar motor switch protein FliG [K02410]
* I6G47_25480: flagellar assembly protein FliH [K02411]
* fliI (I6G47_25485): flagellar protein export ATPase FliI [K02412; EC 7.4.2.8]
* fliJ (I6G47_25490): flagellar export protein FliJ [K02413]
* I6G47_25495: flagellar hook-length control protein FliK [K02414]
* I6G47_25500: flagellar basal body-associated FliL family protein [K02415]
* fliM (I6G47_25505): flagellar motor switch protein FliM [K02416]
* fliN (I6G47_25510): flagellar motor switch protein FliN [K02417]
* I6G47_25515: flagellar biosynthetic protein FliO [K02418]
* fliP (I6G47_25520): flagellar type III secretion system pore protein FliP [K02419]
* fliQ (I6G47_25525): flagellar biosynthesis protein FliQ [K02420]
* fliR (I6G47_25530): flagellar biosynthetic protein FliR [K02421]
* flhA (I6G47_25015): flagellar biosynthesis protein FlhA [K02400]
* I6G47_25020: EscU/YscU/HrcU family type III secretion system export apparatus switch protein [K02401]
* flgA (I6G47_25450): flagellar basal body P-ring formation protein FlgA [K02386]
* flgB (I6G47_15680): flagellar basal body rod protein FlgB [K02387]
* flgB (I6G47_25445): flagellar basal body rod protein FlgB [K02387]
* flgC (I6G47_25440): flagellar basal body rod protein FlgC [K02388]
* I6G47_25435: flagellar hook assembly protein FlgD [K02389]
* flgE (I6G47_25430): flagellar hook protein FlgE [K02390]
* I6G47_25425: flagellar basal body rod protein FlgF [K02391]
* flgG (I6G47_25420): flagellar basal-body rod protein FlgG [K02392]
* I6G47_25415: flagellar basal body L-ring protein FlgH [K02393]
* I6G47_25410: flagellar basal body P-ring protein FlgI [K02394]
* flgJ (I6G47_25405): flagellar assembly peptidoglycan hydrolase FlgJ [K02395]
* flgK (I6G47_25400): flagellar hook-associated protein FlgK [K02396]
* flgL (I6G47_25395): flagellar hook-associated protein FlgL [K02397]
* I6G47_25110: flagellin FliC [K02406]
* I6G47_25370: flagellin FliC [K02406]
* fliD (I6G47_25375): flagellar filament capping protein FliD [K02407]
* fliS (I6G47_25380): flagellar export chaperone FliS [K02422]
* I6G47_25385: flagellar protein FliT [K02423]
* motA (I6G47_25040): flagellar motor stator protein MotA [K02556]
* motB (I6G47_25035): flagellar motor protein MotB [K02557]
* flgM (I6G47_25455): flagellar biosynthesis anti-sigma factor FlgM [K02398]
* rpoD (I6G47_30810): RNA polymerase sigma factor RpoD [K03086]
* flhD (I6G47_13025): flagellar transcriptional regulator FlhD [K02403]
* flhC (I6G47_13030): flagellar transcriptional regulator FlhC [K02402]
* I6G47_32475: hypothetical protein [K02402]
* rpoN (I6G47_02535): RNA polymerase factor sigma-54 [K03092]
* I6G47_21295: RNA polymerase factor sigma-54 [K03092]
* I6G47_25000: RNA polymerase sigma factor FliA [K02405]
